Organism: Zea mays
Source: MapMan bin assignment (MapMan store resource 537)

Genes assigned to this bin (4):
- LOC100283490 (mov34/MPN/PAD-1 family protein)
- LOC103650155 (AMSH-like ubiquitin thioesterase 3)
- LOC100284313 (mov34/MPN/PAD-1 family protein)
- LOC100191225 (AMSH-like ubiquitin thioesterase 2)

MapMan bin: Vesicle trafficking > endocytic trafficking > ubiquitylated cargo adaptation > cargo deubiquitination > deubiquitinase (AMSH)
Identifier: 22.3.2.2.1
Parent bin: Vesicle trafficking > endocytic trafficking > ubiquitylated cargo adaptation > cargo deubiquitination
